Entner-Doudoroff pathway in Ferrimonas sediminicola

Class: Carbohydrate metabolism. Proteins placed by automatic annotation (unreviewed entries).

Member: phosphogluconate dehydratase (EC 4.2.1.12). Genes: edd (FCL40_12520, A0A4U1BCX7)
  6-phospho-D-gluconate = 2-dehydro-3-deoxy-6-phospho-D-gluconate + H2O [RHEA:17277]
